Protein modification > cysteine disulfide formation > endoplasmic reticulum > protein disulfide isomerase (PDI-M)
Calamus simplicifolius, MapMan bin assignment (PLAZA 5.0)

Identifier: 18.12.1.2
Parent bin: Protein modification > cysteine disulfide formation > endoplasmic reticulum

Genes assigned to this bin (1):
- CALSI_Maker00036248
